# Alanine, aspartate and glutamate metabolism - Anaerosinus gibii
KEGG pathway sgbi00250
Organism: Anaerosinus gibii (Prokaryotes > Bacteria > other Bacillota > Anaerosinus)
Genes are placed on KEGG's reference pathway by orthology. The organism may not use every step.
Only part of this genome's gene assignments is listed here.
Class: Metabolism > Amino acid metabolism

Reactions:
4-Aminobutanoate <=> Succinate semialdehyde. 4-Aminobutanoate + 2-Oxoglutarate <=> Succinate semialdehyde + L-Glutamate (R01648, EC 2.6.1.19). Catalysed by 4-aminobutyrate aminotransferase / (S)-3-amino-2-methylpropionate transaminase / 5-aminovalerate transaminase: P3F81_05250.
L-Glutamate <=> Ammonia + 2-Oxoglutarate. L-Glutamate + NADP+ + H2O <=> 2-Oxoglutarate + Ammonia + NADPH + H+ (R00248, EC 1.4.1.13, 1.4.1.4). Catalysed by glutamate dehydrogenase (NADP+): gdhA (P3F81_12695); glutamate synthase (NADPH) large chain: P3F81_12735; glutamate synthase (NADPH) small chain: P3F81_00985, gltA (P3F81_03390).
L-Glutamine + 2-Oxoglutarate => L-Glutamate. 2 L-Glutamate + NADP+ <=> L-Glutamine + 2-Oxoglutarate + NADPH + H+ (R00114, EC 1.4.1.13). Catalysed by glutamate synthase (NADPH) large chain: P3F81_12735; glutamate synthase (NADPH) small chain: P3F81_00985, gltA.
L-Glutamate => L-Glutamine. ATP + L-Glutamate + Ammonia <=> ADP + Orthophosphate + L-Glutamine (R00253, EC 6.3.1.2). Catalysed by glutamine synthetase: P3F81_07225.
L-Glutamine => Ammonia + L-Glutamate. L-Glutamine + H2O <=> L-Glutamate + Ammonia (R00256, EC 6.3.5.5). Catalysed by carbamoyl-phosphate synthase large subunit: carB (P3F81_05340); carbamoyl-phosphate synthase small subunit: carA (P3F81_05335).
L-Glutamine => Carbamoyl phosphate. 2 ATP + L-Glutamine + HCO3- + H2O <=> 2 ADP + Orthophosphate + L-Glutamate + Carbamoyl phosphate (R00575, EC 6.3.5.5). Catalysed by carbamoyl-phosphate synthase large subunit: carB; carbamoyl-phosphate synthase small subunit: carA.
2-Oxoglutaramate => 2-Oxoglutarate. 2-Oxoglutaramate + H2O <=> 2-Oxoglutarate + Ammonia (R00269, EC 3.5.1.3). Catalysed by omega-amidase: P3F81_12595.
L-Glutamine => D-Glucosamine 6-phosphate. L-Glutamine + D-Fructose 6-phosphate <=> L-Glutamate + D-Glucosamine 6-phosphate (R00768, EC 2.6.1.16). Catalysed by glutamine---fructose-6-phosphate transaminase (isomerizing): glmS (P3F81_08930).
L-Glutamine => 5-Phosphoribosylamine. 5-Phosphoribosylamine + Diphosphate + L-Glutamate <=> L-Glutamine + 5-Phospho-alpha-D-ribose 1-diphosphate + H2O (R01072, EC 2.4.2.14). Catalysed by amidophosphoribosyltransferase: purF (P3F81_04330).
2-Oxosuccinamate => Oxaloacetate. 2-Oxosuccinamate + H2O <=> Oxaloacetate + Ammonia (R00348, EC 3.5.1.3). Catalysed by omega-amidase: P3F81_12595.
L-Aspartate => Oxaloacetate. L-Aspartate + H2O + Oxygen <=> Oxaloacetate + Ammonia + Hydrogen peroxide (R00357, EC 1.4.3.16). Catalysed by L-aspartate oxidase: nadB (P3F81_11475).
L-Asparagine => L-Aspartate. L-Asparagine + H2O <=> L-Aspartate + Ammonia (R00485, EC 3.5.1.1). Catalysed by L-asparaginase: P3F81_09055.
L-Aspartate => Fumarate. L-Aspartate <=> Fumarate + Ammonia (R00490, EC 4.3.1.1). Catalysed by aspartate ammonia-lyase: P3F81_02275.
L-Aspartate <=> D-Aspartate (R00491, EC 5.1.1.13). Catalysed by aspartate racemase: P3F81_10650.
L-Aspartate <=> L-Asparagine. ATP + L-Aspartate + L-Glutamine + H2O <=> AMP + Diphosphate + L-Asparagine + L-Glutamate (R00578, EC 6.3.5.4). Catalysed by asparagine synthase (glutamine-hydrolysing): asnB (P3F81_08275).
L-Aspartate => N6-(1,2-Dicarboxyethyl)-AMP. GTP + IMP + L-Aspartate <=> GDP + Orthophosphate + N6-(1,2-Dicarboxyethyl)-AMP (R01135, EC 6.3.4.4). Catalysed by adenylosuccinate synthase: P3F81_12485.
N6-(1,2-Dicarboxyethyl)-AMP => Fumarate. N6-(1,2-Dicarboxyethyl)-AMP <=> Fumarate + AMP (R01083, EC 4.3.2.2). Catalysed by adenylosuccinate lyase: purB (P3F81_12490).
L-Aspartate => N-Carbamoyl-L-aspartate. Carbamoyl phosphate + L-Aspartate <=> Orthophosphate + N-Carbamoyl-L-aspartate (R01397, EC 2.1.3.2). Catalysed by aspartate carbamoyltransferase catalytic subunit: P3F81_05325.
L-Aspartate => N-(L-Arginino)succinate. ATP + L-Citrulline + L-Aspartate <=> AMP + Diphosphate + N-(L-Arginino)succinate (R01954, EC 6.3.4.5). Catalysed by argininosuccinate synthase: P3F81_08990.
N-(L-Arginino)succinate => Fumarate. N-(L-Arginino)succinate <=> Fumarate + L-Arginine (R01086, EC 4.3.2.1). Catalysed by argininosuccinate lyase: argH (P3F81_08985).
